Organism: Punica granatum
Source: MapMan bin assignment (PLAZA 5.0)

Genes assigned to this bin (1):
- PGR031G0181

MapMan bin: Cell wall organisation > sporopollenin > export > sporopollenin precursor exporter
Identifier: 21.8.2.1
Parent bin: Cell wall organisation > sporopollenin > export
